Protein glycosylation in Jiangella ureilytica

Class: Protein modification. Proteins placed by automatic annotation (unreviewed entries).

Other members. Genes: E1212_24135 (A0A4R4RE92)
